Methionine Metabolism in Paenibacillus curdlanolyticus YK9
Subsystem of EMBL GEMs Paenibacillus curdlanolyticus YK9, a genome-scale metabolic model of Paenibacillus curdlanolyticus YK9. It holds 19 reactions and 12 genes.
The model file names no subsystems; reactions are grouped by the subsystem or pathway that their identifiers have in BiGG, VMH, KEGG or MetaCyc, so a group may be only a fragment of its pathway.

1. 1 2 dihydroxy 3 keto 5 methylthiopentene dioxygenase  2 keto 4 methylthiobutyrate (DKMD2K)
   O2 + 1 2 dihydroxy 3 keto 5 methylthiopentene → Formate + 2-keto-4-methylthiobutyrate  (cytosol)
   Genes: WP_006036778.1

2. Homoserine O trans acetylase (HSERTA), EC 2.3.1.31
   Acetyl-CoA + L-Homoserine ⇌ Coenzyme A + O Acetyl L homoserine  (cytosol)
   Genes: WP_006038960.1 or WP_006040436.1

3. O acetylhomoserine  thiol  lyase (AHSERL2), EC 2.5.1.49
   Hydrogen sulfide + O Acetyl L homoserine → Acetate + H+ + L-Homocysteine  (cytosol)
   Genes: WP_006038961.1 or WP_006040436.1

4. Adenosylhomocysteinase (AHCi), EC 3.3.1.1
   S-Adenosyl-L-homocysteine + H2O ⇌ Adenosine + L-Homocysteine  (cytosol)
   Genes: WP_006036337.1

5. Cystathionine beta synthase (CYSTS), EC 4.2.1.22
   L-Homocysteine + L-Serine → L-Cystathionine + H2O  (cytosol)
   Genes: WP_006039780.1

6. Cystathionine g lyase (CYSTGL), EC 4.4.1.1
   L-Cystathionine + H2O → 2-Oxobutanoate + L-Cysteine + Ammonium  (cytosol)
   Genes: WP_006038961.1

7. Metb1 (METB1), EC 2.5.1.48
   L-Cysteine + O Acetyl L homoserine → Acetate + L-Cystathionine + H+  (cytosol)
   Genes: WP_006038961.1

8. Cystathionine b-lyase (CYSTL), EC 4.4.1.8
   L-Cystathionine + H2O → L-Homocysteine + Ammonium + Pyruvate  (cytosol)
   Genes: WP_006038961.1 or WP_006038962.1 or WP_006040436.1

9. Methionine synthase (METS), EC 2.1.1.13
   5-Methyltetrahydrofolate + L-Homocysteine → H+ + L-Methionine + 5,6,7,8-Tetrahydrofolate  (cytosol)
   Genes: WP_006038377.1 or WP_040711476.1

10. Methionine adenosyltransferase (METAT), EC 2.5.1.6
   ATP + H2O + L-Methionine → S-Adenosyl-L-methionine + Phosphate + Diphosphate  (cytosol)
   Genes: WP_006040022.1

11. Cytosine 5 methyltransferase (CYTOM), EC 2.1.1.37
   S-Adenosyl-L-methionine + Cytosine ⇌ S-Adenosyl-L-homocysteine + H+ + 5-Methylcytosine  (cytosol)

12. S-adenosylhomocysteine nucleosidase (AHCYSNS), EC 3.2.2.9
   S-Adenosyl-L-homocysteine + H2O → Adenine + S-Ribosyl-L-homocysteine  (cytosol)
   Genes: WP_006036438.1

13. Methionine g lyase (METGL), EC 4.4.1.11
   H2O + L-Methionine → 2-Oxobutanoate + Ammonium + Methanethiol  (cytosol)
   Genes: WP_006036769.1

14. METS (METS_1), EC 2.1.1.13
   5-Methyltetrahydrofolate + L-Homocysteine → L-Methionine + 5,6,7,8-Tetrahydrofolate  (cytosol)
   Genes: WP_006038377.1 or WP_040711476.1

15. O-succinylhomoserine lyase (L-cysteine) (SHSL1), EC 2.5.1.48
   L-Cysteine + O-Succinyl-L-homoserine → L-Cystathionine + H+ + Succinate  (cytosol)
   Genes: WP_006038961.1 or WP_006040436.1

16. Homoserine O-succinyltransferase (HSST), EC 2.3.1.46
   L-Homoserine + Succinyl-CoA → Coenzyme A + O-Succinyl-L-homoserine  (cytosol)
   Genes: WP_006038960.1

17. O succinylhomoserine lyase  H2S (SHSL2), EC 2.5.1.-, 2.5.1.48
   Hydrogen sulfide + O-Succinyl-L-homoserine → L-Homocysteine + Succinate  (cytosol)
   Genes: WP_006038961.1

18. O-succinylhomoserine lyase (H2S) (SHSL2r), EC 2.5.1.48
   Hydrogen sulfide + O-Succinyl-L-homoserine → H+ + L-Homocysteine + Succinate  (cytosol)
   Genes: WP_006038961.1 or WP_006040436.1

19. O succinylhomoserine lyase  elimination   reversible (SHSL4r), EC 4.2.99.9
   H2O + O-Succinyl-L-homoserine → 2-Oxobutanoate + H+ + Ammonium + Succinate  (cytosol)
   Genes: WP_006038961.1

Genes: WP_006036337.1, WP_006036438.1, WP_006038961.1, WP_006040436.1, WP_006038962.1, WP_006039780.1, WP_006036778.1, WP_006038960.1, WP_006040022.1, WP_006036769.1, WP_006038377.1, WP_040711476.1